MapMan bin: Cellular respiration > oxidative phosphorylation > cytochrome c reductase complex > component QCR10
Species: Cucumis sativus
Database: MapMan bin assignment (MapMan store resource 536)
Identifier: 2.4.3.9
Parent bin: Cellular respiration > oxidative phosphorylation > cytochrome c reductase complex

Genes assigned to this bin (2):
- csav3_6g002350
- csav3_5g011100
